Arginine and proline metabolism - Leuconostoc carnosum
KEGG pathway lcn00330
Organism: Leuconostoc carnosum (Prokaryotes > Bacteria > Bacilli > Leuconostoc)
Derived from the reference map by orthology, which does not show that the pathway is active here.
Class: Metabolism > Amino acid metabolism

[Proline biosynthesis, glutamate => proline (module M00015, complete in this genome)]
1. L-Glutamate => L-Glutamyl 5-phosphate. ATP + L-Glutamate <=> ADP + L-Glutamyl 5-phosphate (R00239, EC 2.7.2.11). Catalysed by glutamate 5-kinase: C270_06560.
2. L-Glutamyl 5-phosphate => L-Glutamate 5-semialdehyde. L-Glutamate 5-semialdehyde + Orthophosphate + NADP+ <=> L-Glutamyl 5-phosphate + NADPH + H+ (R03313, EC 1.2.1.41). Catalysed by glutamate-5-semialdehyde dehydrogenase: proA (C270_06555).
3. L-Glutamate 5-semialdehyde <=> (S)-1-Pyrroline-5-carboxylate. L-Glutamate 5-semialdehyde <=> (S)-1-Pyrroline-5-carboxylate + H2O (R03314). Non-enzymatic.
4. (S)-1-Pyrroline-5-carboxylate <=> L-Proline. L-Proline + NADP+ <=> (S)-1-Pyrroline-5-carboxylate + NADPH + H+ (R01251, EC 1.5.1.2). Catalysed by pyrroline-5-carboxylate reductase: C270_01200.

[Further reactions]
- (S)-1-Pyrroline-5-carboxylate <=> L-Proline. L-Proline + NAD+ <=> (S)-1-Pyrroline-5-carboxylate + NADH + H+ (R01248, EC 1.5.1.2). Catalysed by pyrroline-5-carboxylate reductase: C270_01200.
- Putrescine => N-Acetylputrescine. Acetyl-CoA + Putrescine <=> CoA + N-Acetylputrescine (R01154, EC 2.3.1.57). Catalysed by diamine N-acetyltransferase: C270_02020.
- L-1-Pyrroline-3-hydroxy-5-carboxylate => Hydroxyproline. Hydroxyproline + NAD+ <=> L-1-Pyrroline-3-hydroxy-5-carboxylate + NADH + H+ (R03291, EC 1.5.1.2). Catalysed by pyrroline-5-carboxylate reductase: C270_01200.
- L-1-Pyrroline-3-hydroxy-5-carboxylate => Hydroxyproline. Hydroxyproline + NADP+ <=> L-1-Pyrroline-3-hydroxy-5-carboxylate + NADPH + H+ (R03293, EC 1.5.1.2). Catalysed by pyrroline-5-carboxylate reductase: C270_01200.

[Modules complete in this genome]
- Proline biosynthesis, glutamate => proline (M00015)
